Organism: Canis lupus familiaris

Receptors in cell-cell communication lists:
1. ACVR2A: listed by ConnectomeDB2025; inferred from the human pair; PMID 16049014, 22718755, 35643319
2. ACVR2B: listed by ConnectomeDB2025; inferred from the human pair; PMID 22718755
3. ACVRL1: listed by ConnectomeDB2025; inferred from the human pair; PMID 17068149, 22718755, 32238803
4. BMPR1A: listed by ConnectomeDB2025; inferred from the human pair; PMID 16049014
5. BMPR1B: listed by ConnectomeDB2025; inferred from the human pair; PMID 16049014
6. BMPR2: listed by ConnectomeDB2025; inferred from the human pair; PMID 16049014, 22718755, 35643319
7. ENG: listed by ConnectomeDB2025; inferred from the human pair; PMID 21737454

Ligand: BMP10